One subsystem of 1241978.5 (emmamglass/ProbioticsAndWomensHealth), a genome-scale metabolic model of Chryseobacterium bernardetii: 11 reactions and 8 genes.
The model file names no subsystems; reactions are grouped by the subsystem or pathway that their identifiers have in BiGG, VMH, KEGG or MetaCyc, so a group may be only a fragment of its pathway.
Identifiers like sth:STH1670 are KEGG genes, often of other species, which seem to stand in for this genome's matching genes.

- 1-Hydroxy-2-methyl-2-butenyl 4-diphosphate + NADH + H+ -> DMAPP + H2O + NAD in the cytosol. (E)-4-hydroxy-3-methylbut-2-en-1-yl diphosphate reductase (EC 1.17.1.2), encoded by sth:STH1670.
- Isopentenyldiphosphate <-> DMAPP in the cytosol. Isopentenylpyrophosphate Isomerase (EC 5.3.3.2), encoded by cben:EG339_14390.
- Isopentenyldiphosphate + DMAPP -> PPi + H+ + Geranyldiphosphate in the cytosol. (2E,6E)-farnesyl diphosphate synthetase (EC 2.5.1.1), encoded by cben:EG339_11750.
- Geranyldiphosphate + Isopentenyldiphosphate -> PPi + H+ + Farnesyldiphosphate in the cytosol. (2E,6E)-farnesyl diphosphate synthase (EC 2.5.1.10), encoded by cben:EG339_11750.
- 5 Isopentenyldiphosphate + Farnesyldiphosphate -> 5 PPi + 5 H+ + Farnesylfarnesylgeraniol in the cytosol. (2E,6E)-Farnesyl-Diphosphate:Isopentenyl-Diphosphate Farnesyltranstransferase (Adding 5 Isopentenyl Units) (EC 2.5.1.90), encoded by cben:EG339_21965.
- Isopentenyldiphosphate + Farnesyldiphosphate -> PPi + H+ + Geranylgeranyl diphosphate in the cytosol. Trans,Trans-Farnesyl-Diphosphate:Isopentenyl-Diphosphate Farnesyltranstransferase (EC 2.5.1.29), encoded by cben:EG339_11750.
- NADPH + H+ + 1-Hydroxy-2-methyl-2-butenyl 4-diphosphate -> Isopentenyldiphosphate + H2O + NADP in the cytosol. (E)-4-hydroxy-3-methylbut-2-en-1-yl diphosphate reductase (EC 1.17.1.2), encoded by sth:STH1670.
- trans,trans,cis-Geranylgeranyl diphosphate + 7 Isopentenyldiphosphate -> Bactoprenyl diphosphate + 7 PPi + 7 H+ in the cytosol. Di-Trans,Poly-Cis-Decaprenyl-Diphosphate:Isopentenyl-Diphosphate (EC 2.5.1.31), encoded by cben:EG339_03880.
- Mevalonic acid + 2 NAD + CoA <-> HMG-CoA + 2 NADH + 2 H+ in the cytosol. Hydroxymethylglutaryl-Coa Reductase (EC 1.1.1.88), encoded by cben:EG339_01200.
- 5-diphosphomevalonate + ATP -> Isopentenyldiphosphate + ADP + Phosphate + CO2 in the cytosol. Atp:(R)-5-Diphosphomevalonate Carboxy-Lyase (Adding Atp; Isopentenyl-Diphosphate-Forming) (EC 4.1.1.33), encoded by cben:EG339_22830.
- Protein C-terminal S-farnesyl-L-cysteine + S-Adenosyl-L-methionine <-> Protein C-terminal S-farnesyl-L-cysteine methyl ester + S-Adenosyl-homocysteine in the cytosol. Protein-S Isoprenylcysteine O-Methyltransferase (EC 2.1.1.100), encoded by xtn:FD63_00170.

Subsystem: Terpenoid backbone biosynthesis